Organism: Glycine max
Source: MapMan bin assignment (MapMan store resource 533)

Genes assigned to this bin (1):
- psbA (photosystem II protein D1)

MapMan bin: Photosynthesis > photophosphorylation > photosystem II > PS-II complex > reaction center complex > component D1/PsbA
Identifier: 1.1.1.2.1.1
Parent bin: Photosynthesis > photophosphorylation > photosystem II > PS-II complex > reaction center complex
